Amino acid metabolism > biosynthesis > glutamate family > histidine
Phyllostachys edulis, MapMan bin assignment (PLAZA 5.0)

Identifier: 4.1.1.2
Parent bin: Amino acid metabolism > biosynthesis > glutamate family
Child terms with annotated genes: Amino acid metabolism > biosynthesis > glutamate family > histidine > ribose-phosphate diphosphokinase (3); Amino acid metabolism > biosynthesis > glutamate family > histidine > ATP phosphoribosyl transferase (2); Amino acid metabolism > biosynthesis > glutamate family > histidine > bifunctional phosphoribosyl-ATP diphosphatase and phosphoribosyl-AMP cyclohydrolase (1); Amino acid metabolism > biosynthesis > glutamate family > histidine > phosphoribosyl-formimino-AICAR-phosphate isomerase (1); Amino acid metabolism > biosynthesis > glutamate family > histidine > imidazoleglycerol-phosphate synthase (1); Amino acid metabolism > biosynthesis > glutamate family > histidine > imidazoleglycerol-phosphate dehydratase (4); Amino acid metabolism > biosynthesis > glutamate family > histidine > histidinol-phosphate aminotransferase (2); Amino acid metabolism > biosynthesis > glutamate family > histidine > histidinol-phosphate phosphatase (2); Amino acid metabolism > biosynthesis > glutamate family > histidine > histidinol dehydrogenase (1)

Amino acid metabolism > biosynthesis > glutamate family > histidine > ribose-phosphate diphosphokinase (3):
PH02Gene15333, PH02Gene18769, PH02Gene22837

Amino acid metabolism > biosynthesis > glutamate family > histidine > ATP phosphoribosyl transferase (2):
- PH02Gene00814
- PH02Gene34271

Amino acid metabolism > biosynthesis > glutamate family > histidine > bifunctional phosphoribosyl-ATP diphosphatase and phosphoribosyl-AMP cyclohydrolase (1):
- PH02Gene16011

Amino acid metabolism > biosynthesis > glutamate family > histidine > phosphoribosyl-formimino-AICAR-phosphate isomerase (1):
- PH02Gene16709

Amino acid metabolism > biosynthesis > glutamate family > histidine > imidazoleglycerol-phosphate synthase (1):
- PH02Gene35885

Amino acid metabolism > biosynthesis > glutamate family > histidine > imidazoleglycerol-phosphate dehydratase (4):
- PH02Gene01795
- PH02Gene22004
- PH02Gene51005
- PH02Gene51030

Amino acid metabolism > biosynthesis > glutamate family > histidine > histidinol-phosphate aminotransferase (2):
PH02Gene16216, PH02Gene16770

Amino acid metabolism > biosynthesis > glutamate family > histidine > histidinol-phosphate phosphatase (2):
- PH02Gene18493
- PH02Gene22865

Amino acid metabolism > biosynthesis > glutamate family > histidine > histidinol dehydrogenase (1):
- PH02Gene15222
